Organism: Colletotrichum nymphaeae SA-01. Proteins placed by automatic annotation (unreviewed entries).

Sub-pathway: L-threonine from L-aspartate
Step 2 of 5: aspartate-semialdehyde dehydrogenase (EC 1.2.1.11). Genes: CNYM01_11326 (A0A135SPB5)
  L-aspartate 4-semialdehyde + phosphate + NADP(+) = 4-phospho-L-aspartate + NADPH + H(+) [RHEA:24284]
Step 3 of 5: homoserine dehydrogenase (EC 1.1.1.3). Genes: CNYM01_13318 (A0A135UT13)
  L-homoserine + NADP(+) = L-aspartate 4-semialdehyde + NADPH + H(+) [RHEA:15761]
Step 4 of 5: homoserine kinase (EC 2.7.1.39). Genes: CNYM01_02007 (A0A135URC9)
  L-homoserine + ATP = O-phospho-L-homoserine + ADP + H(+) [RHEA:13985]
Step 5 of 5: threonine synthase (EC 4.2.3.1). Genes: CNYM01_09656 (A0A135UM54)
  O-phospho-L-homoserine + H2O = L-threonine + phosphate [RHEA:10840]

Pathway: L-threonine biosynthesis (amino-acid biosynthesis) in Colletotrichum nymphaeae SA-01.
